A KEGG organism pathway
Organism: Marilutibacter alkalisoli (Prokaryotes > Bacteria > other Gammaproteobacteria > Marilutibacter)
Projected from a reference pathway through KEGG orthologs, so not all of it need apply to this organism.

Genes:
- htpG (FKV23_09245): molecular chaperone HtpG [K04079]
- FKV23_07340: Hsp20/alpha crystallin family protein [K13993]

Name of this pathway: Protein processing in endoplasmic reticulum - Marilutibacter alkalisoli
KEGG pathway lyj04141
Class: Genetic Information Processing > Folding, sorting and degradation
